Disease: combined oxidative phosphorylation deficiency 41
Species: Mus musculus
Database: Rat Genome Database disease ontology annotations
Description: A combined oxidative phosphorylation deficiency that has material basis in homozygous or compound heterozygous mutation in the GATB gene on chromosome 4q31.3.
Identifier: DOID:0112119
Synonyms: COXPD41; GATB-RELATED CONDITION
Parent terms: is a autosomal recessive disease; is a combined oxidative phosphorylation deficiency
Evidence codes: ISO sequence orthology

Genes annotated directly (1):
- Gatb (glutamyl-tRNA amidotransferase subunit B): ISO from OMIM; ISO from ClinVar PMID:25741868
